Organism: Acinetobacter schindleri NIPH 900. Proteins placed by automatic annotation (unreviewed entries).

Sub-pathway: XMP from xanthine
Step 1 of 1: xanthine phosphoribosyltransferase (EC 2.4.2.22). Genes: xpt (F965_02587, N8WIX7)
  XMP + diphosphate = xanthine + 5-phospho-alpha-D-ribose 1-diphosphate [RHEA:10800]

Pathway: XMP biosynthesis via salvage pathway (purine metabolism) in Acinetobacter schindleri NIPH 900.
